# Protein homeostasis > protein quality control > Hsp60 chaperone system > Hsp60-co-chaperone (Hsp20)

Organism: Solanum lycopersicum
Source: MapMan bin assignment (MapMan store resource 539)

Genes assigned to this bin (2):
- Cpn21 (chaperonin 21 precursor)
- Solyc12g009250

Identifier: 19.1.7.2
Parent bin: Protein homeostasis > protein quality control > Hsp60 chaperone system
